ORGLA01G0069400 targets (part 4 of 5)
Oryza glaberrima, PlantRegMap

Method: promoter motif matches that lie in conserved elements or pass the FunTFBS conservation filter

Targets with a motif in a conserved element, continued:
ORGLA03G0287600, ORGLA03G0287700, ORGLA03G0288100, ORGLA03G0288200, ORGLA03G0288400, ORGLA03G0288500, ORGLA03G0289600, ORGLA03G0290200, ORGLA03G0290500, ORGLA03G0291100, ORGLA03G0291200, ORGLA03G0292300, ORGLA03G0292500, ORGLA03G0293400, ORGLA03G0293600, ORGLA03G0293900, ORGLA03G0294000, ORGLA03G0294300, ORGLA03G0297000, ORGLA03G0297400, ORGLA03G0298500, ORGLA03G0301200, ORGLA03G0301500, ORGLA03G0301600, ORGLA03G0301700,
ORGLA03G0302000, ORGLA03G0302200, ORGLA03G0302400, ORGLA03G0302500, ORGLA03G0302600, ORGLA03G0303300, ORGLA03G0303400, ORGLA03G0304600, ORGLA03G0304900, ORGLA03G0305000, ORGLA03G0305700, ORGLA03G0305900, ORGLA03G0306200, ORGLA03G0306400, ORGLA03G0306800, ORGLA03G0306900, ORGLA03G0307000, ORGLA03G0307100, ORGLA03G0308100, ORGLA03G0308200, ORGLA03G0308400, ORGLA03G0308600, ORGLA03G0308800, ORGLA03G0309000, ORGLA03G0310200,
ORGLA03G0310500, ORGLA03G0310600, ORGLA03G0311700, ORGLA03G0312000, ORGLA03G0312100, ORGLA03G0312200, ORGLA03G0312600, ORGLA03G0312700, ORGLA03G0313000, ORGLA03G0313100, ORGLA03G0313300, ORGLA03G0313600, ORGLA03G0314400, ORGLA03G0315800, ORGLA03G0315900, ORGLA03G0316000, ORGLA03G0316100, ORGLA03G0316400, ORGLA03G0316600, ORGLA03G0316800, ORGLA03G0317000, ORGLA03G0317100, ORGLA03G0317300, ORGLA03G0317400, ORGLA03G0318000,
ORGLA03G0319000, ORGLA03G0319400, ORGLA03G0319500, ORGLA03G0320300, ORGLA03G0320400, ORGLA03G0320500, ORGLA03G0320600, ORGLA03G0320800, ORGLA03G0320900, ORGLA03G0321500, ORGLA03G0321700, ORGLA03G0321800, ORGLA03G0322100, ORGLA03G0322400, ORGLA03G0322500, ORGLA03G0323500, ORGLA03G0323600, ORGLA03G0323700, ORGLA03G0324100, ORGLA03G0324400, ORGLA03G0324600, ORGLA03G0324800, ORGLA03G0324900, ORGLA03G0325000, ORGLA03G0325100,
ORGLA03G0325400, ORGLA03G0327600, ORGLA03G0327800, ORGLA03G0328000, ORGLA03G0328100, ORGLA03G0328300, ORGLA03G0328600, ORGLA03G0328700, ORGLA03G0329100, ORGLA03G0329200, ORGLA03G0329500, ORGLA03G0332000, ORGLA03G0332800, ORGLA03G0333500, ORGLA03G0333600, ORGLA03G0334400, ORGLA03G0335100, ORGLA03G0335400, ORGLA03G0335500, ORGLA03G0335700, ORGLA03G0336300, ORGLA03G0336600, ORGLA03G0337100, ORGLA03G0337300, ORGLA03G0337500,
ORGLA03G0338100, ORGLA03G0339000, ORGLA03G0339100, ORGLA03G0339300, ORGLA03G0339500, ORGLA03G0340600, ORGLA03G0340800, ORGLA03G0341300, ORGLA03G0341400, ORGLA03G0341600, ORGLA03G0342000, ORGLA03G0342900, ORGLA03G0343000, ORGLA03G0343100, ORGLA03G0343700, ORGLA03G0344500, ORGLA03G0345200, ORGLA03G0345300, ORGLA03G0345400, ORGLA03G0346400, ORGLA03G0346600, ORGLA03G0346800, ORGLA03G0346900, ORGLA03G0347700, ORGLA03G0348200,
ORGLA03G0348300, ORGLA03G0348400, ORGLA03G0348600, ORGLA03G0348800, ORGLA03G0348900, ORGLA03G0349000, ORGLA03G0349200, ORGLA03G0349800, ORGLA03G0349900, ORGLA03G0350300, ORGLA03G0351200, ORGLA03G0351300, ORGLA03G0351700, ORGLA03G0352000, ORGLA03G0352200, ORGLA03G0352700, ORGLA03G0353900, ORGLA03G0354300, ORGLA03G0354400, ORGLA03G0354700, ORGLA03G0355200, ORGLA03G0355500, ORGLA03G0356300, ORGLA03G0356700, ORGLA03G0356900,
ORGLA03G0357200, ORGLA03G0357300, ORGLA03G0357600, ORGLA03G0357800, ORGLA03G0358000, ORGLA03G0359000, ORGLA03G0359500, ORGLA03G0360100, ORGLA03G0361000, ORGLA03G0361200, ORGLA03G0361300, ORGLA03G0361400, ORGLA03G0361700, ORGLA03G0362200, ORGLA03G0362300, ORGLA03G0362400, ORGLA03G0362900, ORGLA03G0363300, ORGLA03G0363400, ORGLA03G0363800, ORGLA03G0365200, ORGLA03G0365900, ORGLA03G0366000, ORGLA03G0366100, ORGLA03G0366500,
ORGLA03G0367100, ORGLA03G0367200, ORGLA03G0367300, ORGLA03G0367700, ORGLA03G0368900, ORGLA03G0369100, ORGLA03G0369200, ORGLA03G0370300, ORGLA03G0370400, ORGLA03G0370800, ORGLA03G0371300, ORGLA03G0371800, ORGLA03G0372000, ORGLA03G0372400, ORGLA03G0372700, ORGLA03G0372800, ORGLA03G0373400, ORGLA03G0373600, ORGLA03G0374100, ORGLA03G0374700, ORGLA03G0378000, ORGLA03G0378200, ORGLA03G0378600, ORGLA03G0378700, ORGLA03G0379000,
ORGLA03G0379700, ORGLA03G0379800, ORGLA03G0380000, ORGLA03G0380300, ORGLA03G0380900, ORGLA03G0381200, ORGLA03G0381600, ORGLA03G0381700, ORGLA03G0382200, ORGLA03G0382400, ORGLA03G0382500, ORGLA03G0384600, ORGLA03G0384900, ORGLA03G0385000, ORGLA03G0385800, ORGLA03G0386200, ORGLA03G0386800, ORGLA03G0387700, ORGLA03G0388300, ORGLA03G0388900, ORGLA03G0390400, ORGLA03G0390500, ORGLA03G0390700, ORGLA03G0392000, ORGLA03G0393500,
ORGLA03G0393600, ORGLA03G0393700, ORGLA03G0401200, ORGLA03G0401600, ORGLA03G0403700, ORGLA03G0404900, ORGLA03G0406100, ORGLA03G0409000, ORGLA03G0409100, ORGLA03G0410700, ORGLA03G0411600, ORGLA03G0411800, ORGLA03G0414000, ORGLA03G0414300, ORGLA03G0415000, ORGLA03G0417400, ORGLA04G0000700, ORGLA04G0001300, ORGLA04G0001400, ORGLA04G0001500, ORGLA04G0004100, ORGLA04G0004800, ORGLA04G0005000, ORGLA04G0005100, ORGLA04G0005200,
ORGLA04G0006300, ORGLA04G0007200, ORGLA04G0007300, ORGLA04G0007400, ORGLA04G0011300, ORGLA04G0012000, ORGLA04G0015300, ORGLA04G0016700, ORGLA04G0029100, ORGLA04G0030500, ORGLA04G0033600, ORGLA04G0035100, ORGLA04G0035500, ORGLA04G0037300, ORGLA04G0038200, ORGLA04G0038800, ORGLA04G0038900, ORGLA04G0039100, ORGLA04G0039900, ORGLA04G0040200, ORGLA04G0041300, ORGLA04G0042500, ORGLA04G0045500, ORGLA04G0045800, ORGLA04G0046500,
ORGLA04G0047300, ORGLA04G0048700, ORGLA04G0048800, ORGLA04G0049100, ORGLA04G0050200, ORGLA04G0053400, ORGLA04G0054000, ORGLA04G0054200, ORGLA04G0054400, ORGLA04G0056700, ORGLA04G0056900, ORGLA04G0059700, ORGLA04G0059900, ORGLA04G0060000, ORGLA04G0060200, ORGLA04G0062300, ORGLA04G0064500, ORGLA04G0064600, ORGLA04G0067500, ORGLA04G0068100, ORGLA04G0068400, ORGLA04G0068900, ORGLA04G0069000, ORGLA04G0069700, ORGLA04G0070300,
ORGLA04G0070600, ORGLA04G0072200, ORGLA04G0072300, ORGLA04G0072400, ORGLA04G0073600, ORGLA04G0074400, ORGLA04G0074600, ORGLA04G0074800, ORGLA04G0074900, ORGLA04G0075000, ORGLA04G0075500, ORGLA04G0075800, ORGLA04G0076500, ORGLA04G0077500, ORGLA04G0077700, ORGLA04G0077800, ORGLA04G0077900, ORGLA04G0078900, ORGLA04G0079200, ORGLA04G0080200, ORGLA04G0080400, ORGLA04G0080800, ORGLA04G0084000, ORGLA04G0084800, ORGLA04G0085200,
ORGLA04G0085300, ORGLA04G0085500, ORGLA04G0085900, ORGLA04G0087300, ORGLA04G0087700, ORGLA04G0089100, ORGLA04G0089900, ORGLA04G0090000, ORGLA04G0090300, ORGLA04G0090400, ORGLA04G0090500, ORGLA04G0091800, ORGLA04G0092200, ORGLA04G0092300, ORGLA04G0092800, ORGLA04G0093600, ORGLA04G0095000, ORGLA04G0097800, ORGLA04G0098100, ORGLA04G0098700, ORGLA04G0099000, ORGLA04G0099800, ORGLA04G0099900, ORGLA04G0100100, ORGLA04G0100600,
ORGLA04G0100800, ORGLA04G0100900, ORGLA04G0101000, ORGLA04G0101500, ORGLA04G0102200, ORGLA04G0102400, ORGLA04G0102500, ORGLA04G0103100, ORGLA04G0103800, ORGLA04G0104800, ORGLA04G0105300, ORGLA04G0105700, ORGLA04G0105900, ORGLA04G0106000, ORGLA04G0106900, ORGLA04G0107000, ORGLA04G0107200, ORGLA04G0107400, ORGLA04G0107800, ORGLA04G0108000, ORGLA04G0108800, ORGLA04G0109500, ORGLA04G0109600, ORGLA04G0109800, ORGLA04G0110300,
ORGLA04G0110500, ORGLA04G0110600, ORGLA04G0110800, ORGLA04G0112800, ORGLA04G0112900, ORGLA04G0114100, ORGLA04G0114500, ORGLA04G0115000, ORGLA04G0115100, ORGLA04G0115300, ORGLA04G0115500, ORGLA04G0115600, ORGLA04G0116100, ORGLA04G0116300, ORGLA04G0116800, ORGLA04G0117600, ORGLA04G0118400, ORGLA04G0118700, ORGLA04G0118900, ORGLA04G0119100, ORGLA04G0119900, ORGLA04G0120200, ORGLA04G0120800, ORGLA04G0121200, ORGLA04G0121300,
ORGLA04G0121700, ORGLA04G0122200, ORGLA04G0122300, ORGLA04G0123500, ORGLA04G0123800, ORGLA04G0123900, ORGLA04G0124800, ORGLA04G0124900, ORGLA04G0126000, ORGLA04G0126500, ORGLA04G0126800, ORGLA04G0127200, ORGLA04G0127700, ORGLA04G0128100, ORGLA04G0128200, ORGLA04G0128500, ORGLA04G0128800, ORGLA04G0129500, ORGLA04G0129800, ORGLA04G0130300, ORGLA04G0131000, ORGLA04G0131600, ORGLA04G0131700, ORGLA04G0132500, ORGLA04G0133400,
ORGLA04G0134000, ORGLA04G0134400, ORGLA04G0134800, ORGLA04G0136100, ORGLA04G0136200, ORGLA04G0136300, ORGLA04G0136400, ORGLA04G0136700, ORGLA04G0137000, ORGLA04G0137700, ORGLA04G0138000, ORGLA04G0138100, ORGLA04G0138400, ORGLA04G0138900, ORGLA04G0139000, ORGLA04G0139300, ORGLA04G0140200, ORGLA04G0140300, ORGLA04G0140400, ORGLA04G0140900, ORGLA04G0141800, ORGLA04G0142000, ORGLA04G0142200, ORGLA04G0142700, ORGLA04G0143800,
ORGLA04G0144300, ORGLA04G0144900, ORGLA04G0145700, ORGLA04G0145800, ORGLA04G0147600, ORGLA04G0147900, ORGLA04G0148300, ORGLA04G0148700, ORGLA04G0149100, ORGLA04G0149200, ORGLA04G0150000, ORGLA04G0150200, ORGLA04G0150700, ORGLA04G0151200, ORGLA04G0151400, ORGLA04G0151500, ORGLA04G0152200, ORGLA04G0152500, ORGLA04G0152700, ORGLA04G0153200, ORGLA04G0153300, ORGLA04G0153500, ORGLA04G0153900, ORGLA04G0154500, ORGLA04G0155100,
ORGLA04G0155200, ORGLA04G0155400, ORGLA04G0156000, ORGLA04G0156900, ORGLA04G0157000, ORGLA04G0157300, ORGLA04G0157700, ORGLA04G0157900, ORGLA04G0158900, ORGLA04G0159300, ORGLA04G0159400, ORGLA04G0160400, ORGLA04G0160600, ORGLA04G0160800, ORGLA04G0161200, ORGLA04G0162400, ORGLA04G0162500, ORGLA04G0162600, ORGLA04G0162900, ORGLA04G0164500, ORGLA04G0164600, ORGLA04G0165200, ORGLA04G0165500, ORGLA04G0165700, ORGLA04G0165900,
ORGLA04G0166000, ORGLA04G0166200, ORGLA04G0166300, ORGLA04G0166400, ORGLA04G0166600, ORGLA04G0167100, ORGLA04G0167300, ORGLA04G0167600, ORGLA04G0167900, ORGLA04G0168700, ORGLA04G0169100, ORGLA04G0169300, ORGLA04G0171000, ORGLA04G0171100, ORGLA04G0171200, ORGLA04G0171400, ORGLA04G0171700, ORGLA04G0171800, ORGLA04G0171900, ORGLA04G0172300, ORGLA04G0172500, ORGLA04G0172800, ORGLA04G0173200, ORGLA04G0173400, ORGLA04G0173800,
ORGLA04G0174100, ORGLA04G0174300, ORGLA04G0174400, ORGLA04G0174700, ORGLA04G0174800, ORGLA04G0174900, ORGLA04G0175800, ORGLA04G0176000, ORGLA04G0176400, ORGLA04G0176600, ORGLA04G0178200, ORGLA04G0178300, ORGLA04G0178400, ORGLA04G0178600, ORGLA04G0179000, ORGLA04G0179200, ORGLA04G0179400, ORGLA04G0179900, ORGLA04G0180100, ORGLA04G0180200, ORGLA04G0180300, ORGLA04G0180800, ORGLA04G0181300, ORGLA04G0182600, ORGLA04G0182700,
ORGLA04G0184300, ORGLA04G0185500, ORGLA04G0185700, ORGLA04G0186000, ORGLA04G0186900, ORGLA04G0187900, ORGLA04G0188000, ORGLA04G0188200, ORGLA04G0189000, ORGLA04G0189100, ORGLA04G0189400, ORGLA04G0190200, ORGLA04G0190800, ORGLA04G0190900, ORGLA04G0191200, ORGLA04G0192700, ORGLA04G0192800, ORGLA04G0193600, ORGLA04G0194300, ORGLA04G0194900, ORGLA04G0196000, ORGLA04G0196100, ORGLA04G0196900, ORGLA04G0197200, ORGLA04G0197500,
ORGLA04G0197600, ORGLA04G0197700, ORGLA04G0197900, ORGLA04G0198400, ORGLA04G0199500, ORGLA04G0199900, ORGLA04G0200000, ORGLA04G0200200, ORGLA04G0201000, ORGLA04G0201200, ORGLA04G0203100, ORGLA04G0203600, ORGLA04G0204200, ORGLA04G0205100, ORGLA04G0205400, ORGLA04G0205700, ORGLA04G0206000, ORGLA04G0206300, ORGLA04G0207600, ORGLA04G0207800, ORGLA04G0207900, ORGLA04G0209700, ORGLA04G0210000, ORGLA04G0210200, ORGLA04G0210800,
ORGLA04G0211500, ORGLA04G0211700, ORGLA04G0212100, ORGLA04G0212300, ORGLA04G0212400, ORGLA04G0212500, ORGLA04G0213500, ORGLA04G0213700, ORGLA04G0215000, ORGLA04G0215100, ORGLA04G0215800, ORGLA04G0215900, ORGLA04G0216600, ORGLA04G0216700, ORGLA04G0217200, ORGLA04G0218100, ORGLA04G0219000, ORGLA04G0219300, ORGLA04G0219800, ORGLA04G0220200, ORGLA04G0221600, ORGLA04G0221900, ORGLA04G0222200, ORGLA04G0222400, ORGLA04G0223500,
ORGLA04G0223900, ORGLA04G0225700, ORGLA04G0226000, ORGLA04G0226500, ORGLA04G0226900, ORGLA04G0228000, ORGLA04G0228100, ORGLA04G0229200, ORGLA04G0229400, ORGLA04G0230200, ORGLA04G0230300, ORGLA04G0231100, ORGLA04G0231300, ORGLA04G0232400, ORGLA04G0232500, ORGLA04G0233200, ORGLA04G0233300, ORGLA04G0233400, ORGLA04G0233700, ORGLA04G0234100, ORGLA04G0234400, ORGLA04G0235200, ORGLA04G0237600, ORGLA04G0238100, ORGLA04G0239100,
ORGLA04G0239200, ORGLA04G0239400, ORGLA04G0240000, ORGLA04G0240200, ORGLA04G0240500, ORGLA04G0240700, ORGLA04G0242500, ORGLA04G0243000, ORGLA04G0243500, ORGLA04G0243700, ORGLA04G0244300, ORGLA04G0244900, ORGLA04G0245100, ORGLA04G0245300, ORGLA04G0245600, ORGLA04G0246100, ORGLA04G0246300, ORGLA04G0246600, ORGLA04G0246700, ORGLA04G0246900, ORGLA04G0247000, ORGLA04G0247200, ORGLA04G0247500, ORGLA04G0248700, ORGLA04G0248800,
ORGLA04G0249100, ORGLA04G0249600, ORGLA04G0249900, ORGLA04G0250900, ORGLA04G0251000, ORGLA04G0251300, ORGLA04G0252000, ORGLA04G0252500, ORGLA04G0253000, ORGLA04G0253300, ORGLA04G0253500, ORGLA04G0253700, ORGLA04G0254000, ORGLA04G0254200, ORGLA04G0254500, ORGLA04G0254800, ORGLA04G0255100, ORGLA04G0255500, ORGLA04G0255600, ORGLA04G0256700, ORGLA04G0257100, ORGLA04G0257600, ORGLA04G0257700, ORGLA04G0259200, ORGLA04G0260200,
ORGLA04G0260500, ORGLA04G0261100, ORGLA04G0262200, ORGLA04G0262300, ORGLA04G0262400, ORGLA04G0263500, ORGLA04G0263600, ORGLA04G0263700, ORGLA04G0264200, ORGLA04G0264300, ORGLA04G0264900, ORGLA04G0265200, ORGLA04G0265600, ORGLA04G0266100, ORGLA04G0266400, ORGLA04G0266700, ORGLA04G0267000, ORGLA04G0267100, ORGLA04G0267200, ORGLA04G0267600, ORGLA04G0268300, ORGLA04G0268400, ORGLA04G0268900, ORGLA04G0269000, ORGLA04G0270200,
ORGLA04G0271300, ORGLA04G0273800, ORGLA04G0277000, ORGLA04G0277600, ORGLA04G0278100, ORGLA04G0278800, ORGLA04G0280900, ORGLA05G0001300, ORGLA05G0001500, ORGLA05G0002400, ORGLA05G0002900, ORGLA05G0003600, ORGLA05G0004700, ORGLA05G0005000, ORGLA05G0006200, ORGLA05G0006300, ORGLA05G0006600, ORGLA05G0008000, ORGLA05G0008100, ORGLA05G0008300, ORGLA05G0008600, ORGLA05G0008900, ORGLA05G0009200, ORGLA05G0010200, ORGLA05G0010300,
ORGLA05G0010400, ORGLA05G0010900, ORGLA05G0011000, ORGLA05G0011100, ORGLA05G0011700, ORGLA05G0011800, ORGLA05G0011900, ORGLA05G0012800, ORGLA05G0013300, ORGLA05G0013700, ORGLA05G0014000, ORGLA05G0015400, ORGLA05G0016400, ORGLA05G0016600, ORGLA05G0017700, ORGLA05G0018900, ORGLA05G0019600, ORGLA05G0019800, ORGLA05G0020100, ORGLA05G0020300, ORGLA05G0020500, ORGLA05G0021400, ORGLA05G0021600, ORGLA05G0022200, ORGLA05G0023000,
ORGLA05G0025500, ORGLA05G0025900, ORGLA05G0026400, ORGLA05G0026600, ORGLA05G0027900, ORGLA05G0028200, ORGLA05G0028400, ORGLA05G0028800, ORGLA05G0028900, ORGLA05G0030300, ORGLA05G0030500, ORGLA05G0031300, ORGLA05G0031500, ORGLA05G0031700, ORGLA05G0031900, ORGLA05G0032000, ORGLA05G0032100, ORGLA05G0032200, ORGLA05G0032300, ORGLA05G0032500, ORGLA05G0033000, ORGLA05G0033100, ORGLA05G0033200, ORGLA05G0034300, ORGLA05G0035400,
ORGLA05G0035500, ORGLA05G0035900, ORGLA05G0036300, ORGLA05G0036400, ORGLA05G0036500, ORGLA05G0036800, ORGLA05G0036900, ORGLA05G0037000, ORGLA05G0037100, ORGLA05G0037700, ORGLA05G0038400, ORGLA05G0038800, ORGLA05G0039000, ORGLA05G0040200, ORGLA05G0040800, ORGLA05G0041800, ORGLA05G0043200, ORGLA05G0043300, ORGLA05G0043500, ORGLA05G0044100, ORGLA05G0044400, ORGLA05G0045200, ORGLA05G0045600, ORGLA05G0045700, ORGLA05G0045800,
ORGLA05G0046700, ORGLA05G0047000, ORGLA05G0047900, ORGLA05G0048100, ORGLA05G0048300, ORGLA05G0049200, ORGLA05G0049400, ORGLA05G0049600, ORGLA05G0050100, ORGLA05G0050400, ORGLA05G0050600, ORGLA05G0050700, ORGLA05G0052600, ORGLA05G0055500, ORGLA05G0056000, ORGLA05G0056400, ORGLA05G0057800, ORGLA05G0058200, ORGLA05G0058700, ORGLA05G0058800, ORGLA05G0059000, ORGLA05G0059200, ORGLA05G0059400, ORGLA05G0059900, ORGLA05G0060300,
ORGLA05G0061000, ORGLA05G0061500, ORGLA05G0064300, ORGLA05G0064600, ORGLA05G0065700, ORGLA05G0067400, ORGLA05G0069200, ORGLA05G0070800, ORGLA05G0073500, ORGLA05G0074200, ORGLA05G0074400, ORGLA05G0077700, ORGLA05G0079000, ORGLA05G0081200, ORGLA05G0081700, ORGLA05G0083300, ORGLA05G0083700, ORGLA05G0084300, ORGLA05G0085600, ORGLA05G0088400, ORGLA05G0089100, ORGLA05G0090200, ORGLA05G0090600, ORGLA05G0091400, ORGLA05G0092400,
ORGLA05G0094400, ORGLA05G0095300, ORGLA05G0096400, ORGLA05G0096600, ORGLA05G0098800, ORGLA05G0099000, ORGLA05G0099400, ORGLA05G0100300, ORGLA05G0102800, ORGLA05G0105100, ORGLA05G0105200, ORGLA05G0105700, ORGLA05G0106200, ORGLA05G0107000, ORGLA05G0107600, ORGLA05G0107900, ORGLA05G0108000, ORGLA05G0108100, ORGLA05G0108200, ORGLA05G0108800, ORGLA05G0109100, ORGLA05G0109200, ORGLA05G0109800, ORGLA05G0110300, ORGLA05G0111000,
ORGLA05G0111400, ORGLA05G0112300, ORGLA05G0112600, ORGLA05G0112900, ORGLA05G0113600, ORGLA05G0114100, ORGLA05G0114600, ORGLA05G0115000, ORGLA05G0115200, ORGLA05G0115700, ORGLA05G0116800, ORGLA05G0118000, ORGLA05G0121000, ORGLA05G0121600, ORGLA05G0122600, ORGLA05G0122800, ORGLA05G0123400, ORGLA05G0123500, ORGLA05G0123700, ORGLA05G0125400, ORGLA05G0126900, ORGLA05G0127700, ORGLA05G0128400, ORGLA05G0129100, ORGLA05G0129500,
ORGLA05G0129600, ORGLA05G0129900, ORGLA05G0130300, ORGLA05G0131000, ORGLA05G0131200, ORGLA05G0131300, ORGLA05G0131400, ORGLA05G0132600, ORGLA05G0132700, ORGLA05G0133400, ORGLA05G0134000, ORGLA05G0134500, ORGLA05G0134700, ORGLA05G0136000, ORGLA05G0136100, ORGLA05G0136500, ORGLA05G0137200, ORGLA05G0137400, ORGLA05G0138000, ORGLA05G0138300, ORGLA05G0139200, ORGLA05G0139600, ORGLA05G0139800, ORGLA05G0140100, ORGLA05G0140300,
ORGLA05G0141000, ORGLA05G0141100, ORGLA05G0141800, ORGLA05G0142300, ORGLA05G0142400, ORGLA05G0142500, ORGLA05G0142900, ORGLA05G0143700, ORGLA05G0143800, ORGLA05G0144500, ORGLA05G0145600, ORGLA05G0145800, ORGLA05G0146600, ORGLA05G0147600, ORGLA05G0148700, ORGLA05G0149400, ORGLA05G0149600, ORGLA05G0150200, ORGLA05G0150600, ORGLA05G0151500, ORGLA05G0153400, ORGLA05G0153500, ORGLA05G0154500, ORGLA05G0154700, ORGLA05G0154900,
ORGLA05G0155400, ORGLA05G0155500, ORGLA05G0156100, ORGLA05G0156200, ORGLA05G0156500, ORGLA05G0156600, ORGLA05G0156700, ORGLA05G0157600, ORGLA05G0158000, ORGLA05G0158100, ORGLA05G0158300, ORGLA05G0158900, ORGLA05G0159100, ORGLA05G0159400, ORGLA05G0159900, ORGLA05G0160400, ORGLA05G0161400, ORGLA05G0161500, ORGLA05G0161800, ORGLA05G0161900, ORGLA05G0162000, ORGLA05G0162800, ORGLA05G0163100, ORGLA05G0163500, ORGLA05G0163900,
ORGLA05G0164000, ORGLA05G0164200, ORGLA05G0165300, ORGLA05G0165400, ORGLA05G0165800, ORGLA05G0166000, ORGLA05G0166700, ORGLA05G0167000, ORGLA05G0167300, ORGLA05G0168300, ORGLA05G0169600, ORGLA05G0169700, ORGLA05G0170600, ORGLA05G0171000, ORGLA05G0171400, ORGLA05G0171500, ORGLA05G0172200, ORGLA05G0174800, ORGLA05G0174900, ORGLA05G0175100, ORGLA05G0176500, ORGLA05G0176900, ORGLA05G0177000, ORGLA05G0177300, ORGLA05G0177800,
ORGLA05G0178700, ORGLA05G0178900, ORGLA05G0179900, ORGLA05G0180100, ORGLA05G0182700, ORGLA05G0183000, ORGLA05G0183700, ORGLA05G0184000, ORGLA05G0184400, ORGLA05G0184900, ORGLA05G0185300, ORGLA05G0185600, ORGLA05G0185900, ORGLA05G0189300, ORGLA05G0190900, ORGLA05G0191400, ORGLA05G0193700, ORGLA05G0193900, ORGLA05G0194200, ORGLA05G0194800, ORGLA05G0195000, ORGLA05G0195100, ORGLA05G0196100, ORGLA05G0196700, ORGLA05G0197000,
ORGLA05G0197500, ORGLA05G0197900, ORGLA05G0198500, ORGLA05G0199700, ORGLA05G0199800, ORGLA05G0200300, ORGLA05G0201300, ORGLA05G0201400, ORGLA05G0201700, ORGLA05G0201800, ORGLA05G0202200, ORGLA05G0202500, ORGLA05G0202600, ORGLA05G0202700, ORGLA05G0202800, ORGLA05G0202900, ORGLA05G0203300, ORGLA05G0203800, ORGLA05G0204100, ORGLA05G0204400, ORGLA05G0205900, ORGLA05G0206100, ORGLA05G0206500, ORGLA05G0206600, ORGLA05G0206700,
ORGLA05G0207000, ORGLA05G0207100, ORGLA05G0207200, ORGLA05G0207300, ORGLA05G0207400, ORGLA05G0207900, ORGLA05G0208300, ORGLA05G0208700, ORGLA05G0209300, ORGLA05G0209600, ORGLA05G0210000, ORGLA05G0210200, ORGLA05G0210300, ORGLA05G0211300, ORGLA05G0211400, ORGLA05G0212000, ORGLA05G0212200, ORGLA05G0212700, ORGLA05G0212800, ORGLA05G0212900, ORGLA05G0214000, ORGLA05G0214500, ORGLA05G0214700, ORGLA05G0215600, ORGLA05G0215800,
ORGLA05G0215900, ORGLA05G0216000, ORGLA05G0216400, ORGLA05G0216700, ORGLA05G0218100, ORGLA05G0218200, ORGLA05G0218300, ORGLA05G0219000, ORGLA05G0219500, ORGLA05G0219700, ORGLA05G0220300, ORGLA05G0220500, ORGLA05G0220700, ORGLA05G0221700, ORGLA05G0222500, ORGLA05G0222700, ORGLA05G0223300, ORGLA05G0223400, ORGLA05G0223700, ORGLA05G0224100, ORGLA05G0224200, ORGLA05G0224400, ORGLA05G0224500, ORGLA05G0224900, ORGLA05G0225000,
ORGLA05G0225100, ORGLA05G0225500, ORGLA05G0225600, ORGLA05G0225800, ORGLA05G0226400, ORGLA05G0228100, ORGLA05G0229400, ORGLA05G0229700, ORGLA05G0229900, ORGLA05G0230300, ORGLA05G0230400, ORGLA05G0230500, ORGLA05G0231300, ORGLA05G0232500, ORGLA05G0232600, ORGLA05G0232900, ORGLA05G0233800, ORGLA05G0234100, ORGLA05G0234500, ORGLA05G0234600, ORGLA05G0235000, ORGLA05G0235400, ORGLA05G0235900, ORGLA05G0236000, ORGLA05G0236200,
ORGLA05G0239100, ORGLA05G0239500, ORGLA05G0241000, ORGLA05G0241500, ORGLA05G0242900, ORGLA05G0243200, ORGLA05G0243900, ORGLA05G0246000, ORGLA05G0247800, ORGLA05G0248000, ORGLA06G0000100, ORGLA06G0000300, ORGLA06G0001000, ORGLA06G0001500, ORGLA06G0002400, ORGLA06G0003000, ORGLA06G0004800, ORGLA06G0005200, ORGLA06G0006300, ORGLA06G0007000, ORGLA06G0008100, ORGLA06G0008200, ORGLA06G0009400, ORGLA06G0010500, ORGLA06G0010600,
ORGLA06G0010700, ORGLA06G0012100, ORGLA06G0014700, ORGLA06G0015000, ORGLA06G0015800, ORGLA06G0016300, ORGLA06G0016700, ORGLA06G0017000, ORGLA06G0017100, ORGLA06G0017400, ORGLA06G0017600, ORGLA06G0017700, ORGLA06G0018000, ORGLA06G0018400, ORGLA06G0018600, ORGLA06G0019000, ORGLA06G0019400, ORGLA06G0019600, ORGLA06G0020000, ORGLA06G0020200, ORGLA06G0020500, ORGLA06G0020900, ORGLA06G0023400, ORGLA06G0023800, ORGLA06G0023900,
ORGLA06G0024100, ORGLA06G0024400, ORGLA06G0024500, ORGLA06G0024700, ORGLA06G0025300, ORGLA06G0026200, ORGLA06G0027500, ORGLA06G0027600, ORGLA06G0027700, ORGLA06G0027800, ORGLA06G0031500, ORGLA06G0032400, ORGLA06G0032700, ORGLA06G0033400, ORGLA06G0033900, ORGLA06G0034100, ORGLA06G0034200, ORGLA06G0034400, ORGLA06G0034500, ORGLA06G0034600, ORGLA06G0035500, ORGLA06G0035700, ORGLA06G0036400, ORGLA06G0038200, ORGLA06G0038400,
ORGLA06G0038700, ORGLA06G0038800, ORGLA06G0038900, ORGLA06G0039600, ORGLA06G0039700, ORGLA06G0040000, ORGLA06G0041200, ORGLA06G0041300, ORGLA06G0041500, ORGLA06G0041700, ORGLA06G0042000, ORGLA06G0042200, ORGLA06G0042400, ORGLA06G0042800, ORGLA06G0043500, ORGLA06G0043600, ORGLA06G0043700, ORGLA06G0043900, ORGLA06G0044200, ORGLA06G0045800, ORGLA06G0045900, ORGLA06G0047000, ORGLA06G0047500, ORGLA06G0047600, ORGLA06G0048200,
ORGLA06G0048700, ORGLA06G0049600, ORGLA06G0049700, ORGLA06G0049900, ORGLA06G0050200, ORGLA06G0050300, ORGLA06G0050600, ORGLA06G0050700, ORGLA06G0051400, ORGLA06G0051600, ORGLA06G0051700, ORGLA06G0051900, ORGLA06G0052000, ORGLA06G0052100, ORGLA06G0052200, ORGLA06G0052300, ORGLA06G0055100, ORGLA06G0055700, ORGLA06G0056100, ORGLA06G0056500, ORGLA06G0056900, ORGLA06G0057600, ORGLA06G0057700, ORGLA06G0057800, ORGLA06G0058200,
ORGLA06G0058400, ORGLA06G0059800, ORGLA06G0060400, ORGLA06G0060500, ORGLA06G0062000, ORGLA06G0062200, ORGLA06G0062300, ORGLA06G0062700, ORGLA06G0063000, ORGLA06G0063300, ORGLA06G0063600, ORGLA06G0064900, ORGLA06G0065300, ORGLA06G0065400, ORGLA06G0067300, ORGLA06G0067400, ORGLA06G0067500, ORGLA06G0068700, ORGLA06G0068800, ORGLA06G0069700, ORGLA06G0069800, ORGLA06G0069900, ORGLA06G0070500, ORGLA06G0071000, ORGLA06G0071200,
ORGLA06G0072500, ORGLA06G0072600, ORGLA06G0073200, ORGLA06G0073500, ORGLA06G0074000, ORGLA06G0074400, ORGLA06G0074600, ORGLA06G0074900, ORGLA06G0075000, ORGLA06G0075200, ORGLA06G0075700, ORGLA06G0076300, ORGLA06G0076500, ORGLA06G0076700, ORGLA06G0077400, ORGLA06G0077800, ORGLA06G0079100, ORGLA06G0079200, ORGLA06G0079700, ORGLA06G0080300, ORGLA06G0081300, ORGLA06G0083200, ORGLA06G0083400, ORGLA06G0083500, ORGLA06G0083600,
ORGLA06G0083800, ORGLA06G0083900, ORGLA06G0084100, ORGLA06G0087400, ORGLA06G0087900, ORGLA06G0088100, ORGLA06G0088400, ORGLA06G0088500, ORGLA06G0089100, ORGLA06G0090300, ORGLA06G0090600, ORGLA06G0090800, ORGLA06G0091900, ORGLA06G0092600, ORGLA06G0092800, ORGLA06G0093100, ORGLA06G0093500, ORGLA06G0093800, ORGLA06G0093900, ORGLA06G0094000, ORGLA06G0094900, ORGLA06G0095300, ORGLA06G0095400, ORGLA06G0095900, ORGLA06G0096400,
ORGLA06G0096500, ORGLA06G0096800, ORGLA06G0098800, ORGLA06G0099000, ORGLA06G0100800, ORGLA06G0101300, ORGLA06G0101800, ORGLA06G0102200, ORGLA06G0102500, ORGLA06G0102600, ORGLA06G0103900, ORGLA06G0104000, ORGLA06G0104400, ORGLA06G0107800, ORGLA06G0108100, ORGLA06G0108800, ORGLA06G0109400, ORGLA06G0110100, ORGLA06G0111600, ORGLA06G0112500, ORGLA06G0113000, ORGLA06G0115200, ORGLA06G0116400, ORGLA06G0116800, ORGLA06G0117500,
ORGLA06G0118300, ORGLA06G0118600, ORGLA06G0118800, ORGLA06G0119300, ORGLA06G0120500, ORGLA06G0121200, ORGLA06G0122400, ORGLA06G0123300, ORGLA06G0123700, ORGLA06G0127400, ORGLA06G0128800, ORGLA06G0129700, ORGLA06G0131100, ORGLA06G0131700, ORGLA06G0132800, ORGLA06G0132900, ORGLA06G0133400, ORGLA06G0134900, ORGLA06G0135400, ORGLA06G0135700, ORGLA06G0135800, ORGLA06G0135900, ORGLA06G0136100, ORGLA06G0136800, ORGLA06G0138700,
ORGLA06G0138900, ORGLA06G0139400, ORGLA06G0140300, ORGLA06G0140700, ORGLA06G0142200, ORGLA06G0142600, ORGLA06G0142900, ORGLA06G0144800, ORGLA06G0145300, ORGLA06G0145800, ORGLA06G0147000, ORGLA06G0147400, ORGLA06G0149800, ORGLA06G0150400, ORGLA06G0150800, ORGLA06G0151200, ORGLA06G0151300, ORGLA06G0151800, ORGLA06G0152000, ORGLA06G0152300, ORGLA06G0152400, ORGLA06G0153500, ORGLA06G0153600, ORGLA06G0155500, ORGLA06G0155700,
ORGLA06G0155800, ORGLA06G0156300, ORGLA06G0156400, ORGLA06G0156700, ORGLA06G0157900, ORGLA06G0158000, ORGLA06G0158100, ORGLA06G0158500, ORGLA06G0158600, ORGLA06G0160300, ORGLA06G0161400, ORGLA06G0162300, ORGLA06G0163500, ORGLA06G0163800, ORGLA06G0164000, ORGLA06G0164500, ORGLA06G0165000, ORGLA06G0165800, ORGLA06G0165900, ORGLA06G0166200, ORGLA06G0166300, ORGLA06G0166400, ORGLA06G0166700, ORGLA06G0166800, ORGLA06G0166900,
ORGLA06G0167000, ORGLA06G0167200, ORGLA06G0167300, ORGLA06G0167400, ORGLA06G0168300, ORGLA06G0168400, ORGLA06G0168500, ORGLA06G0168600, ORGLA06G0169700, ORGLA06G0170100, ORGLA06G0170200, ORGLA06G0170700, ORGLA06G0171700, ORGLA06G0172500, ORGLA06G0172800, ORGLA06G0174100, ORGLA06G0174400, ORGLA06G0174500, ORGLA06G0176700, ORGLA06G0177100, ORGLA06G0178000, ORGLA06G0178100, ORGLA06G0178200, ORGLA06G0180700, ORGLA06G0181400,
ORGLA06G0182200, ORGLA06G0183600, ORGLA06G0183800, ORGLA06G0184500, ORGLA06G0185200, ORGLA06G0185400, ORGLA06G0185700, ORGLA06G0186800, ORGLA06G0187000, ORGLA06G0187200, ORGLA06G0187400, ORGLA06G0187600, ORGLA06G0188000, ORGLA06G0189800, ORGLA06G0190100, ORGLA06G0191500, ORGLA06G0191600, ORGLA06G0191900, ORGLA06G0192200, ORGLA06G0192500, ORGLA06G0192600, ORGLA06G0192900, ORGLA06G0193100, ORGLA06G0194500, ORGLA06G0195100,
ORGLA06G0195200, ORGLA06G0195300, ORGLA06G0196100, ORGLA06G0197800, ORGLA06G0198000, ORGLA06G0198100, ORGLA06G0198200, ORGLA06G0198800, ORGLA06G0199500, ORGLA06G0199600, ORGLA06G0199900, ORGLA06G0200600, ORGLA06G0200700, ORGLA06G0200900, ORGLA06G0202000, ORGLA06G0202700, ORGLA06G0203500, ORGLA06G0203700, ORGLA06G0203900, ORGLA06G0204000, ORGLA06G0204300, ORGLA06G0204900, ORGLA06G0205100, ORGLA06G0205500, ORGLA06G0207500,
ORGLA06G0207600, ORGLA06G0208300, ORGLA06G0209000, ORGLA06G0209100, ORGLA06G0209200, ORGLA06G0209300, ORGLA06G0209600, ORGLA06G0209700, ORGLA06G0209800, ORGLA06G0210100, ORGLA06G0210300, ORGLA06G0210500, ORGLA06G0210800, ORGLA06G0211000, ORGLA06G0211300, ORGLA06G0212000, ORGLA06G0212100, ORGLA06G0212200, ORGLA06G0212300, ORGLA06G0212400, ORGLA06G0212500, ORGLA06G0212700, ORGLA06G0212800, ORGLA06G0214500, ORGLA06G0214800,
ORGLA06G0214900, ORGLA06G0215300, ORGLA06G0216100, ORGLA06G0216500, ORGLA06G0216800, ORGLA06G0218200, ORGLA06G0219100, ORGLA06G0219200, ORGLA06G0219400, ORGLA06G0219800, ORGLA06G0220000, ORGLA06G0220500, ORGLA06G0221200, ORGLA06G0221700, ORGLA06G0221800, ORGLA06G0222100, ORGLA06G0222500, ORGLA06G0222900, ORGLA06G0223000, ORGLA06G0223400, ORGLA06G0223600, ORGLA06G0223800, ORGLA06G0223900, ORGLA06G0225200, ORGLA06G0225900,
ORGLA06G0226300, ORGLA06G0226400, ORGLA06G0226900, ORGLA06G0227000, ORGLA06G0227800, ORGLA06G0228000, ORGLA06G0228500, ORGLA06G0228800, ORGLA06G0228900, ORGLA06G0229000, ORGLA06G0229100, ORGLA06G0229500, ORGLA06G0229600, ORGLA06G0230100, ORGLA06G0230200, ORGLA06G0230600, ORGLA06G0230900, ORGLA06G0231000, ORGLA06G0231500, ORGLA06G0231600, ORGLA06G0231700, ORGLA06G0232000, ORGLA06G0232400, ORGLA06G0234600, ORGLA06G0235500,
ORGLA06G0236000, ORGLA06G0236100, ORGLA06G0237400, ORGLA06G0237700, ORGLA06G0239100, ORGLA06G0239500, ORGLA06G0240700, ORGLA06G0240900, ORGLA06G0243700, ORGLA06G0246300, ORGLA06G0247800, ORGLA06G0248600, ORGLA06G0249400, ORGLA06G0250500, ORGLA06G0255200, ORGLA06G0256200, ORGLA06G0257400, ORGLA06G0264000, ORGLA06G0264700, ORGLA06G0265800, ORGLA06G0272500, ORGLA06G0272700, ORGLA06G0273900, ORGLA06G0276200, ORGLA06G0276800,
ORGLA06G0277200, ORGLA06G0278000, ORGLA06G0279000, ORGLA06G0279700, ORGLA06G0282200, ORGLA06G0282400, ORGLA06G0286300, ORGLA06G0286600, ORGLA06G0286700, ORGLA06G0287200, ORGLA06G0287400, ORGLA06G0287700, ORGLA06G0288000, ORGLA06G0288100, ORGLA06G0288200, ORGLA06G0288500, ORGLA06G0291300, ORGLA06G0292200, ORGLA06G0292400, ORGLA06G0293000, ORGLA06G0293800, ORGLA06G0296200, ORGLA06G0297600, ORGLA07G0001200, ORGLA07G0001300,
ORGLA07G0001800, ORGLA07G0002300, ORGLA07G0002600, ORGLA07G0004600, ORGLA07G0005400, ORGLA07G0005600, ORGLA07G0005700, ORGLA07G0007300, ORGLA07G0007600, ORGLA07G0008500, ORGLA07G0008600, ORGLA07G0008700, ORGLA07G0009600, ORGLA07G0011900, ORGLA07G0013300, ORGLA07G0015000, ORGLA07G0015100, ORGLA07G0016300, ORGLA07G0017300, ORGLA07G0019700, ORGLA07G0020400, ORGLA07G0023400, ORGLA07G0024500, ORGLA07G0026400, ORGLA07G0026600,
ORGLA07G0027200, ORGLA07G0027400, ORGLA07G0027800, ORGLA07G0029000, ORGLA07G0029200, ORGLA07G0029800, ORGLA07G0030700, ORGLA07G0030800, ORGLA07G0031300, ORGLA07G0031500, ORGLA07G0031700, ORGLA07G0032200, ORGLA07G0033000, ORGLA07G0033300, ORGLA07G0034300, ORGLA07G0034500, ORGLA07G0034600, ORGLA07G0035300, ORGLA07G0035400, ORGLA07G0035500, ORGLA07G0037000, ORGLA07G0038200, ORGLA07G0038700, ORGLA07G0039300, ORGLA07G0039800
